One subsystem of Gut microbiome atlas model msp_0740, a genome-scale metabolic model of unclassified Lachnospiraceae (metagenomic species pangenome msp_0740): 3 reactions.
The model file names no subsystems; reactions are grouped by the subsystem or pathway that their identifiers have in BiGG, VMH, KEGG or MetaCyc, so a group may be only a fragment of its pathway.

1. 3'-Phospho-5'-adenylyl sulfate 3'(2')-phosphohydrolase, EC 3.1.3.7
   H2O + 3-phosphoadenylylsulfate => Phosphate + H+ + APS  (cytosol)

2. Sulfite:oxygen oxidoreductase, EC 1.8.3.1
   H2O + O2 + Sulfite => H2O2 + Sulfate + H+  (cytosol)

3. hydrogen-sulfide:NADP+ oxidoreductase, EC 1.8.1.2, 1.8.2.2
   3 NADPH + 4 H+ + Sulfite => 3 H2O + 3 NADP + H2S  (cytosol)

Subsystem: Sulfur metabolism